Malonyl-CoA biosynthesis in Agarivorans albus MKT 106

Class: Lipid metabolism. Proteins placed by automatic annotation (unreviewed entries).

Sub-pathway: malonyl-CoA from acetyl-CoA
Step 1 of 1: biotin carboxylase (EC 6.3.4.14). Genes: AALB_2378 (R9PM04)
  N(6)-biotinyl-L-lysyl-[protein] + hydrogencarbonate + ATP = N(6)-carboxybiotinyl-L-lysyl-[protein] + ADP + phosphate + H(+) [RHEA:13501]
Step 1 of 1: acetyl-CoA carboxytransferase (EC 2.1.3.15). Genes: accA (AALB_1482, R9PJ75), accD (AALB_3726, R9PU68)
  N(6)-carboxybiotinyl-L-lysyl-[protein] + acetyl-CoA = N(6)-biotinyl-L-lysyl-[protein] + malonyl-CoA [RHEA:54728]
